Virion - Lassa virus and SFTS virus - Pogona vitticeps (central bearded dragon)
KEGG pathway pvt03273
Organism: Pogona vitticeps (central bearded dragon) (Eukaryotes > Animals > Reptiles > Squamata)
Genes are placed on KEGG's reference pathway by orthology. The organism may not use every step.
Class: Genetic Information Processing > Information processing in viruses

Genes
  DAG1 (110077092): dystroglycan 1 [K06265]
  TFRC (110091399): transferrin receptor protein 1 isoform X1 [K06503]
  LAMP1 (110074111): lysosome-associated membrane glycoprotein 1 [K06528]
  LAMP2 (110089989): lysosome-associated membrane glycoprotein 2 isoform X1 [K06528]
  110071550: hepatic lectin-like isoform X1 [K06563]
  110071746: hepatic lectin-like [K06563]
  NRP2 (110072412): neuropilin 2 [K06819]
  MYH9 (110075950): myosin-9 [K10352]
  MYH10 (110080437): myosin-10 isoform X1 [K10352]
  110081888: myosin-10-like isoform X1 [K10352]
  MYH11 (110087037): myosin-11 isoform X1 [K10352]
  PCDH20 (110070244): protocadherin delta 1 [K16498]
  PCDH9 (110076013): protocadherin delta 1 [K16498]
  PCDH7 (110076620): protocadherin delta 1 [K16498]
  PCDH1 (110082020): protocadherin delta 1 [K16498]
  110082622: protocadherin delta 1 [K16498]
